Regulon: LOC103829013 targets (part 1 of 2)
Species: Brassica rapa
Database: PlantRegMap

Genes with the motif in their promoter (2222):
LOC103829024, LOC103866990, LOC103841589, LOC103847558, LOC103852375, LOC103860430, LOC103875226, LOC103875220, LOC103838116, LOC103874470, LOC103865408, LOC103856111, LOC103868931, LOC103830590, LOC103844385, LOC103848330, LOC103839161, LOC103857685, LOC103843969, LOC103841283, LOC103870778, LOC103844595, LOC103843375, LOC103849953, LOC103844323,
LOC103874059, LOC103872462, LOC103869821, TRNAG-UCC, LOC103869478, LOC103859320, LOC103832970, LOC103850618, LOC103871373, LOC103875394, LOC103841026, LOC103864389, LOC103864853, LOC103874889, LOC103840828, LOC103871642, LOC103868359, LOC103858451, LOC103846999, LOC103860065, LOC103872679, LOC103859286, LOC103874303, LOC103836669, LOC103843832,
LOC103855684, LOC103828023, LOC103866175, LOC103836440, LOC103831950, LOC103865283, LOC103867356, LOC103841785, LOC103835740, LOC103866783, LOC103837345, LOC103842108, LOC103835398, LOC103854454, LOC103835018, LOC103846853, LOC103874396, LOC103862493, LOC103834105, LOC103835768, LOC103866446, LOC103834331, LOC103842297, LOC103838253, LOC103849699,
LOC103867082, LOC103874045, LOC103852076, LOC103845706, LOC103841699, LOC103851018, LOC103859047, LOC103851821, LOC103841986, LOC103842178, LOC103850793, LOC103864421, LOC103840928, LOC103839813, LOC103829125, LOC103851069, LOC103864046, LOC103844958, LOC103874445, LOC103841697, LOC103837187, LOC103853265, LOC103864672, LOC103847272, LOC103858578,
LOC103861698, LOC103851455, LOC103836504, LOC103865559, LOC103870866, LOC103841529, LOC103847555, LOC103829396, LOC103843172, TRNAH-GUG, LOC103855458, LOC103867185, LOC103850415, LOC103851573, LOC103857896, LOC103828391, LOC103843051, LOC103848639, LOC103831699, LOC103831683, LOC103855455, LOC103853027, LOC103862507, LOC103853337, LOC103836163,
LOC103840142, LOC103827745, LOC103854469, LOC103831704, LOC103869407, TRNAS-GCU, LOC103847611, LOC103833164, LOC103848195, LOC103857182, LOC103827900, LOC103850429, LOC103850180, LOC103834156, LOC103875012, LOC103832403, LOC103851114, LOC103860635, LOC103850612, LOC103848699, LOC103841303, LOC103831697, LOC103866981, LOC103849775, LOC103849936,
LOC103854654, LOC103833828, LOC103854914, LOC103872144, LOC103848096, LOC103845095, LOC103852348, LOC103866935, LOC103855399, LOC103848234, LOC103830344, LOC103852449, LOC103852638, LOC103860738, LOC103832566, LOC103829455, LOC103830144, LOC103864202, LOC103834020, LOC103837879, LOC103863685, LOC103868629, LOC103832115, LOC103835208, LOC103861110,
LOC103828995, LOC103868378, LOC103855059, LOC103843700, LOC103845657, LOC103866910, LOC103846285, LOC103857222, TRNAL-UAG, LOC103836514, LOC103829456, LOC103867504, LOC103848511, LOC103865115, LOC103845981, LOC103856377, LOC103856545, TRNAP-UGG, LOC103863124, LOC103843674, LOC103867391, LOC103851268, LOC103867155, LOC103834150, LOC103866334,
TRNAV-AAC, LOC103842177, LOC103840181, LOC103869122, LOC103854771, LOC103832540, LOC103843566, LOC103842317, LOC103844577, LOC103854144, LOC103831334, LOC103870927, LOC103853830, LOC103869738, LOC103833257, LOC103837741, LOC103857686, LOC103873726, LOC103833322, LOC103834884, LOC103860822, LOC103847252, LOC103866504, LOC103855882, LOC103838684,
LOC103840034, LOC103834206, LOC103870308, LOC103872117, LOC103864310, LOC103850497, LOC103868498, LOC103862568, LOC103857754, LOC103865413, LOC103827989, LOC103850961, LOC103859410, LOC103866496, LOC103842759, LOC103854968, LOC103830766, LOC103835446, LOC103873384, LOC103857681, LOC103846523, LOC103875430, LOC103857317, LOC103828779, LOC103857022,
LOC103828822, LOC103864263, LOC103839510, LOC103871282, LOC103858995, LOC103830271, LOC103830729, LOC103839096, LOC103861136, LOC103867148, LOC103843500, LOC103841336, LOC103831409, LOC103872276, LOC103857112, LOC103863852, LOC103865395, LOC103833466, LOC103859277, LOC103864356, LOC103874539, LOC103834416, LOC103871898, LOC103867469, LOC103858193,
LOC103872567, LOC103847623, LOC103850359, LOC103828393, LOC103855135, LOC103840154, LOC103836707, LOC103872778, LOC103859331, LOC103864723, LOC103872766, LOC103835832, LOC103830635, LOC103865428, LOC103866522, LOC103831743, LOC103871013, LOC103837321, LOC103836467, LOC103840621, LOC103863384, LOC103840066, LOC103855860, LOC103841744, LOC103871349,
LOC103864425, LOC103852672, LOC103873556, LOC103873710, LOC103833166, LOC103839440, LOC103831287, LOC103827699, LOC103836274, LOC103849584, LOC103854423, LOC103857606, LOC103858885, LOC103838263, LOC103869449, LOC103857427, LOC103864796, LOC103833699, LOC103841585, LOC103856380, LOC103838652, LOC103850607, LOC103839511, LOC103855991, LOC103853231,
LOC103842879, LOC103835739, LOC103852991, LOC103873729, LOC103873923, LOC103850792, LOC103845071, LOC103866782, LOC103843548, LOC103870662, LOC103851606, LOC103858947, TRNASTOP-CUA, LOC103844756, LOC103871190, LOC103869584, LOC103837106, LOC103850677, LOC103847541, LOC103849698, LOC103865527, LOC103846428, LOC103848052, LOC103841528, LOC103833543,
LOC103837581, LOC103853603, LOC103842160, LOC103858114, LOC103873088, LOC103846334, LOC103868951, LOC103843547, LOC103829752, LOC103840262, LOC103858289, LOC103874163, LOC103864187, LOC103855405, LOC103864199, LOC103874149, LOC103855195, LOC103870264, LOC103851765, LOC103860108, LOC103866902, LOC103845248, LOC103831694, LOC103843350, LOC103836796,
LOC103845247, LOC103864047, LOC103833002, LOC103837974, LOC103855811, LOC103838069, LOC103848535, LOC103844582, LOC103835476, LOC103844233, LOC103858562, LOC103841705, LOC103842445, LOC103854633, LOC103831094, LOC103871111, LOC103872171, LOC103852586, LOC103856921, LOC103851526, LOC103839039, LOC103860026, LOC103828510, LOC103864305, LOC103830448,
LOC103835558, LOC103868617, TRNAG-GCC, LOC103829469, LOC103865170, LOC103845025, LOC103827675, LOC103865182, LOC103866006, LOC103851432, LOC103837601, LOC103839367, LOC103867272, LOC103850679, LOC103858979, LOC103859864, LOC103857671, LOC103872647, LOC103869852, LOC103874586, LOC103844014, LOC103862582, LOC103850610, LOC103845265, LOC103831096,
LOC103830806, LOC103870675, LOC103830755, TRNAE-CUC, LOC103833124, LOC103842730, LOC103840080, LOC103835988, LOC103867010, LOC103860081, LOC103838233, LOC103863277, LOC103853367, LOC103873515, LOC103851782, LOC103874872, LOC103830844, LOC103836686, LOC103865677, LOC103840714, LOC103851524, LOC103849475, LOC103847190, LOC103846844, TRNAD-GUC,
LOC103846899, LOC103837897, LOC103855785, LOC103839040, LOC103851196, LOC103847225, LOC103859322, LOC103843958, LOC103829976, LOC103836638, LOC103857179, LOC103837735, LOC103840945, LOC103866898, LOC103833656, LOC103856984, LOC103861842, LOC103828172, LOC103849922, LOC103842497, LOC103870088, LOC103827697, LOC103840913, LOC103850981, LOC103862248,
LOC103835629, LOC103863853, LOC103829587, LOC103862709, LOC103829790, LOC103864110, LOC103870348, LOC103870988, LOC103864659, LOC103869786, LOC103875290, LOC103829151, LOC103862804, LOC103858195, LOC103828980, LOC103872835, LOC103862412, LOC103864169, LOC103846463, LOC103866388, LOC103851720, LOC103832365, LOC103855730, LOC103848514, LOC103852235,
LOC103869129, LOC103846815, LOC103833187, LOC103851210, LOC103857820, LOC103836845, LOC103847980, LOC103841233, LOC103837571, LOC103870894, LOC103857402, LOC103866326, LOC103839619, LOC103848533, LOC103830295, LOC103862163, LOC103836779, LOC103839436, LOC103862260, LOC103828109, LOC103861600, LOC103859886, LOC103861075, LOC103854554, LOC103865085,
LOC103837176, LOC103849104, LOC103871804, LOC103862637, LOC103829121, LOC103844605, LOC103874878, LOC103852576, LOC103847158, LOC103848180, LOC103829255, LOC103837476, LOC103858583, LOC103833167, LOC103828881, LOC103829334, LOC103833399, LOC103831244, LOC103830447, LOC103866451, LOC103827626, LOC103845594, LOC103838959, LOC103851066, LOC103862687,
LOC103853457, LOC103855936, LOC103861038, LOC103845700, LOC103869740, LOC103838202, LOC103860275, LOC103866331, LOC103844019, LOC103868908, LOC103836125, LOC103837509, LOC103854753, LOC103873938, LOC103872735, LOC103872123, LOC103849452, LOC103841672, LOC103870658, LOC103828964, LOC103870067, LOC103845262, LOC103871124, LOC103848204, LOC103834113,
LOC103850219, LOC103853527, LOC103834982, LOC103835013, LOC103870294, LOC103850621, LOC103827737, LOC103845772, LOC103864351, LOC103858814, LOC103848863, LOC103835209, LOC103874375, LOC103835525, LOC103847841, LOC103870104, LOC103850584, LOC103833745, LOC103850040, LOC103863087, LOC103832871, LOC103868264, LOC103834778, LOC103868740, LOC103870491,
LOC103853137, LOC103833168, LOC103867651, LOC103852153, LOC103831780, LOC103845623, LOC103832441, LOC103856781, LOC103850913, LOC103836506, LOC103843464, LOC103847954, LOC103839513, LOC103827828, LOC103841669, LOC103831508, TRNAA-UGC, LOC103839068, LOC103842971, LOC103865799, LOC103868237, LOC103850073, LOC103831576, LOC103846176, LOC103862051,
LOC103855643, LOC103868567, TRNAS-UGA, LOC103863315, LOC103869928, LOC103828955, LOC103851314, LOC103838294, LOC103849859, LOC103848816, LOC103859808, LOC103869890, LOC103858415, LOC103838812, LOC103861160, LOC103852377, LOC103847968, LOC103864255, LOC103872455, LOC103842716, LOC103873833, LOC103856985, LOC103857748, LOC103859759, LOC103831220,
LOC103844551, LOC103827505, LOC103857597, LOC103864699, LOC103842498, LOC103868521, LOC103851385, LOC103842254, LOC103828752, LOC103857198, LOC103853737, LOC103865051, LOC103832727, LOC103866897, LOC103845047, LOC103845181, LOC103873976, LOC103875287, LOC103866532, LOC103864851, LOC103831909, LOC103848884, LOC103863193, LOC103870099, LOC103868060,
LOC103854427, LOC103840977, LOC103872743, LOC103865160, LOC103874388, LOC103874008, LOC103848711, LOC103851194, LOC103837904, LOC103874969, LOC103830141, LOC103854937, LOC103848014, LOC103874938, LOC103873463, LOC103832997, LOC103872539, LOC103841346, LOC103854160, LOC103847839, LOC103834112, LOC103858145, LOC103842040, LOC103870345, LOC103843591,
LOC103851799, LOC103835397, LOC103840920, LOC103838204, LOC103837594, LOC103846159, LOC103833556, LOC103870351, LOC103840414, LOC103843594, LOC103844362, LOC103874353, LOC103847578, LOC103842862, LOC103831925, LOC103837477, LOC103842508, LOC103849661, LOC103854940, LOC103845235, LOC103858799, LOC103829051, LOC103837801, LOC103854470, LOC103834810,
LOC103850513, LOC103846283, LOC103864440, LOC103844845, LOC103842518, LOC103844170, LOC103828930, LOC103873500, LOC103842306, LOC103873407, LOC103842865, LOC103874040, LOC103839660, LOC103840641, LOC103841639, LOC103835201, LOC103847586, LOC103863424, LOC103858791, LOC103864679, LOC103831978, LOC103864134, LOC103855799, LOC103847418, LOC103832011,
LOC103845916, LOC103844064, LOC103834759, LOC103864840, LOC103855922, LOC103849451, LOC103867930, LOC103869882, LOC103833076, LOC103851966, LOC103828241, LOC103844363, LOC103871151, LOC103832353, LOC103843434, LOC103857926, LOC103871217, LOC103855327, LOC103874510, LOC103867561, LOC103840966, LOC103861911, LOC103851044, LOC103839558, LOC103830873,
LOC103854514, LOC103835791, LOC103828226, LOC103837370, LOC103866967, LOC103830622, LOC103855570, LOC103845100, LOC103834128, LOC103866237, LOC103832713, LOC103843815, LOC103842045, LOC103864859, LOC103849153, LOC103834044, LOC103869601, LOC103843855, LOC103853551, LOC103843557, LOC103875353, LOC103866098, LOC103835830, LOC103858341, LOC103838115,
LOC103837612, LOC103847805, LOC103866257, LOC103855763, LOC103852051, LOC103835494, LOC103870261, LOC103859949, LOC103864383, LOC103860660, LOC103845766, LOC103844384, LOC103836280, LOC103866694, LOC103845603, LOC103870069, LOC103857527, LOC103844015, LOC103855752, LOC103864535, LOC103841749, LOC103873416, LOC103848380, LOC103832368, LOC103843891,
LOC103848731, LOC103869195, LOC103842997, LOC103831575, LOC103850217, LOC103855651, LOC103832063, LOC103872803, LOC103866834, LOC103846977, LOC103830372, LOC103849417, LOC103844063, LOC103843691, LOC103829164, LOC103831682, LOC103836469, LOC103861719, LOC103845867, LOC103838958, LOC103831868, LOC103846430, LOC103866309, LOC103862094, LOC103851649,
LOC103846739, LOC103834829, LOC103851872, LOC103854648, LOC103839723, LOC103831367, LOC103828421, LOC103853226, LOC103847073, LOC103858243, LOC103860341, LOC103848574, LOC103851798, LOC103863426, TRNAI-UAU, LOC103837738, LOC103843515, LOC103870888, LOC103855901, LOC103870528, LOC103865786, LOC103851988, LOC103843809, LOC103835693, LOC103839709,
LOC103838238, LOC103872232, LOC103837486, LOC103843818, LOC103866619, LOC103832539, LOC103858863, LOC103870915, LOC103869950, LOC103840527, LOC103861118, LOC103856030, LOC103856588, LOC103843655, LOC103875408, LOC103839661, LOC103850700, LOC103848325, LOC103840900, LOC103874907, LOC103864898, LOC103857077, LOC103841286, LOC103844987, LOC103841594,
LOC103854420, LOC103872038, LOC103843550, LOC103852278, LOC103869502, LOC103850836, LOC103867091, LOC103875380, LOC103859770, LOC103861512, LOC103862644, LOC103863507, LOC103832340, LOC103848277, LOC103856291, LOC103873761, LOC103846284, LOC103848610, LOC103831007, LOC103842315, LOC103856098, LOC103863880, LOC103828240, LOC103841818, LOC103863092,
LOC103856378, LOC103834990, LOC103850585, LOC103870802, LOC103839270, LOC103873049, LOC103836512, LOC103849206, LOC103827937, LOC103847487, LOC103861214, LOC103837399, LOC103864587, LOC103870249, LOC103844228, LOC103828137, LOC103841159, LOC103833834, LOC103868373, LOC103857363, LOC103843417, TRNAK-UUU, LOC103851473, LOC103837110, LOC103870011,
LOC103832223, LOC103852574, LOC103845274, LOC103856121, LOC103867039, LOC103847119, LOC103857998, LOC103859987, LOC103848523, LOC103831049, LOC103847462, LOC103874949, LOC103839325, LOC103874251, LOC103844196, LOC103841808, LOC103830401, LOC103850620, LOC103851285, LOC103871408, LOC103832066, LOC103836025, LOC103845707, LOC103848939, LOC103844739,
LOC103842514, LOC103832642, LOC103870595, LOC103872142, LOC103837134, LOC103838305, LOC103855111, LOC103868939, LOC103858887, LOC103835997, LOC103868360, LOC103868926, TRNAL-CAG, LOC103856593, LOC103869975, LOC103837637, LOC103837523, LOC103828577, LOC103844512, LOC103867307, LOC103829116, LOC103840392, LOC103860014, LOC103828561, LOC103871858,
LOC103828383, LOC103855984, LOC103866118, LOC103832089, LOC103861890, LOC103860894, LOC103866480, LOC103852331, LOC103847360, LOC103847236, LOC103842981, LOC103840509, LOC103866759, LOC103843343, LOC103856889, LOC103843681, TRNAQ-CUG, LOC103856456, LOC103844699, LOC103858779, TRNAQ-UUG, LOC103875289, LOC103872715, LOC103832610, LOC103873270,
LOC103830764, LOC103839464, LOC103834959, LOC103828051, LOC103860443, LOC103853829, LOC103870829, LOC103865198, LOC103857554, LOC103859830, LOC103867470, LOC103831544, LOC103835917, LOC103852714, LOC103831033, LOC103864265, LOC103873861, LOC103827676, LOC103873859, LOC103861843, LOC103855032, LOC103865183, LOC103842807, LOC103829425, LOC103835935,
LOC103868840, LOC103832205, LOC103845166, LOC103837239, LOC103836977, LOC103866240, LOC103872974, LOC103849912, LOC103847250, LOC103831193, LOC103845480, LOC103828312, LOC103874327, LOC103854575, LOC103863425, LOC103869974, LOC103848713, LOC103871122, LOC103858294, LOC103852577, LOC103870637, LOC103867715, LOC103842298, LOC103860158, LOC103874132,
LOC103857361, LOC103846476, LOC103830077, LOC103856952, LOC103847166, LOC103846331, LOC103832189, LOC103870869, LOC103847595, LOC103874134, LOC103847721, LOC103860557, LOC103872927, LOC103847662, LOC103869420, LOC103847273, LOC103850206, LOC103842882, LOC103854808, LOC103842199, LOC103838642, LOC103847962, LOC103875395, LOC103844776, LOC103837229,
LOC103856901, LOC103850676, LOC103833823, LOC103849498, LOC103851856, LOC103844789, LOC103861398, LOC103869845, LOC103866252, LOC103843672, LOC103849753, LOC103868649, LOC103843028, LOC103875346, LOC103842129, LOC103832516, LOC103834208, LOC103847465, LOC103839913, LOC103867175, LOC103832060, LOC103837369, LOC103860480, LOC103874743, LOC103847442
